Organism: Pigmentiphaga kullae. Proteins placed by automatic annotation (unreviewed entries).

Sub-pathway: D-glycero-alpha-D-manno-heptose 7-phosphate and D-glycero-beta-D-manno-heptose 7-phosphate from sedoheptulose 7-phosphate
Step 1 of 1: D-sedoheptulose-7-phosphate isomerase (EC 5.3.1.28). Genes: gmhA (EV675_1800, A0A4Q7NMJ5)
  2 D-sedoheptulose 7-phosphate = D-glycero-alpha-D-manno-heptose 7-phosphate + D-glycero-beta-D-manno-heptose 7-phosphate [RHEA:27489]

Pathway: D-glycero-D-manno-heptose 7-phosphate biosynthesis (carbohydrate biosynthesis) in Pigmentiphaga kullae.
